Organism: Corchorus capsularis
Source: CcapsularisCyc enzyme list, placed on PMN pathways by enzyme name (computationally predicted pathway/genome database)

Reaction steps:
1. all holo-acyl carrier proteins + H2O => 4'-phosphopantetheine + all apo-acyl carrier proteins + H+ (EC 3.1.4.14)
   no enzyme is linked to this step in the database
   follows step 2
2. all apo-acyl carrier proteins + coenzyme A => adenosine 3',5'-bisphosphate + all holo-acyl carrier proteins + H+ (EC 2.7.8.7)
   enzyme: holo-[acyl-carrier-protein] synthase, encoded by CCACVL1_24225, CCACVL1_19523, CCACVL1_11997

Genes (3): CCACVL1_24225, CCACVL1_19523, CCACVL1_11997

The pathway described above is: acyl carrier protein metabolism

Identifier: PWY-6012
Synonyms: [acp] metabolism; ACP metabolism
Pathway class: Protein Modification
Evidence in the reference record: experimental

Summary (from the reference record of this pathway):
All polyketide synthases, fatty-acid synthases and non-ribosomal peptide synthases require post-translational modification of their constituent acyl-carrier-protein (ACP) domains to become catalytically active. The inactive apo-proteins are converted into their active holo-forms by transfer of the 4'-phosphopantetheine moiety of coenzyme A to the side chain hydroxy group of a conserved serine residue in each ACP domain. The human 4'-phosphopantetheinyl transferase enzyme can activate both the ACP domain of the human cytosolic multifunctional fatty acid synthase and that associated with human mitochondria as well as peptidyl-carrier and acyl-carrier proteins from prokaryotes [PMID 12815048]. In yeast, on the other hand, three different enzymes catalyze the activation of different ACP proteins. Removal of the 4-phosphopantetheinyl moiety from holo-ACP is carried out by EC 3.1.4.14, acyl carrier protein phosphodiesterase. The enzyme from E. coli has been characterized, and found not to be essential for growth. Its physiological role of is unknown [PMID 16107329].
